Oxidative phosphorylation in Helicobacter saguini

Class: Energy metabolism. Proteins placed by automatic annotation (unreviewed entries).

Member: cytochrome-c oxidase (EC 7.1.1.9). Genes: ccoN (LS64_000310, A0A347VR26)
  4 Fe(II)-[cytochrome c] + O2 + 8 H(+)(in) = 4 Fe(III)-[cytochrome c] + 2 H2O + 4 H(+)(out) [RHEA:11436]
Other members. Genes: ccoP (LS64_000325, A0A347VR24)
